Cholesterol biosynthesis in Castor canadensis

Class: Steroid biosynthesis. Proteins placed by automatic annotation (unreviewed entries).

Member: Delta(14)-sterol reductase (EC 1.3.1.70). Genes: Tm7sf2 (A0A250Y0H7)
  4,4-dimethyl-5alpha-cholesta-8,24-dien-3beta-ol + NADP(+) = 4,4-dimethyl-5alpha-cholesta-8,14,24-trien-3beta-ol + NADPH + H(+) [RHEA:18561]
  5alpha-cholest-8,14-dien-3beta-ol + NADPH + H(+) = 5alpha-cholest-8-en-3beta-ol + NADP(+) [RHEA:46456]
  4,4-dimethyl-8,14-cholestadien-3beta-ol + NADPH + H(+) = 4,4-dimethyl-5alpha-cholest-8-en-3beta-ol + NADP(+) [RHEA:46812]
Member: diphosphomevalonate decarboxylase (EC 4.1.1.33). Genes: Mvd (A0A250XZZ7)
  (R)-5-diphosphomevalonate + ATP = isopentenyl diphosphate + ADP + CO2 + phosphate [RHEA:23732]
Member: 7-dehydrocholesterol reductase (EC 1.3.1.21); cholesterol-5,6-oxide hydrolase (EC 3.3.2.11). Genes: Dhcr7 (A0A8B7UXI8)
  cholesterol + NADP(+) = 7-dehydrocholesterol + NADPH + H(+) [RHEA:23984]
  7-dehydrodesmosterol + NADPH + H(+) = desmosterol + NADP(+) [RHEA:46740]
  5,6beta-epoxy-5beta-cholestan-3beta-ol + H2O = 5alpha-cholestane-3beta,5,6beta-triol [RHEA:15113]
  5,6alpha-epoxy-5alpha-cholestan-3beta-ol + H2O = 5alpha-cholestane-3beta,5,6beta-triol [RHEA:11964]
Member: Delta(14)-sterol reductase (EC 1.3.1.70). Genes: Lbr (A0A8B7VMN2)
  5alpha-cholest-8,14-dien-3beta-ol + NADPH + H(+) = 5alpha-cholest-8-en-3beta-ol + NADP(+) [RHEA:46456]
  4,4-dimethyl-8,14-cholestadien-3beta-ol + NADPH + H(+) = 4,4-dimethyl-5alpha-cholest-8-en-3beta-ol + NADP(+) [RHEA:46812]
  4,4-dimethyl-5alpha-cholesta-8,24-dien-3beta-ol + NADP(+) = 4,4-dimethyl-5alpha-cholesta-8,14,24-trien-3beta-ol + NADPH + H(+) [RHEA:18561]
